# Methane metabolism - Candidatus Dehalogenimonas loeffleri
KEGG pathway dlf00680
Organism: Candidatus Dehalogenimonas loeffleri (Prokaryotes > Bacteria > Chloroflexota > Dehalogenimonas)
The steps and any description are KEGG's general ones. This genome's genes are matched to them by orthology.
Only part of this genome's gene assignments is listed here.
Class: Metabolism > Energy metabolism

Reactions
- Glycine => L-Serine. 5,10-Methylenetetrahydrofolate + Glycine + H2O <=> Tetrahydrofolate + L-Serine (R00945, EC 2.1.2.1). Catalysed by glycine hydroxymethyltransferase: glyA (V8247_01800).
- 2-Phospho-D-glycerate <=> Phosphoenolpyruvate. 2-Phospho-D-glycerate <=> Phosphoenolpyruvate + H2O (R00658, EC 4.2.1.11). Catalysed by enolase 1/2/3: eno (V8247_00165).
- Oxaloacetate => (S)-Malate. (S)-Malate + NAD+ <=> Oxaloacetate + NADH + H+ (R00342, EC 1.1.1.37). Catalysed by malate dehydrogenase: mdh (V8247_06395).
- Coenzyme M 7-mercaptoheptanoylthreonine-phosphate heterodisulfide => Coenzyme B + Coenzyme M. Coenzyme B + Coenzyme M + 2 Reduced ferredoxin + 2 H+ <=> Coenzyme M 7-mercaptoheptanoylthreonine-phosphate heterodisulfide + 2 Oxidized ferredoxin + 2 Hydrogen (R11943, EC 1.8.98.5). Catalysed by F420-non-reducing hydrogenase large subunit: V8247_08100; F420-non-reducing hydrogenase iron-sulfur subunit: V8247_08085; F420-non-reducing hydrogenase small subunit: V8247_08095.
- Coenzyme M 7-mercaptoheptanoylthreonine-phosphate heterodisulfide => Coenzyme B + Coenzyme M. Coenzyme B + Coenzyme M + 2 Reduced ferredoxin + 2 CO2 + 2 H+ <=> Coenzyme M 7-mercaptoheptanoylthreonine-phosphate heterodisulfide + 2 Oxidized ferredoxin + 2 Formate (R11944, EC 1.8.98.6). Catalysed by F420-non-reducing hydrogenase iron-sulfur subunit: V8247_08085.
- Acetate <=> Acetyl-CoA. ATP + Acetate + CoA <=> AMP + Diphosphate + Acetyl-CoA (R00235, EC 6.2.1.1). Catalysed by acetyl-CoA synthetase: acs (V8247_01105).
- Acetyl-CoA => 5-Methyl-5,6,7,8-tetrahydromethanopterin. Acetyl-CoA + 5,6,7,8-Tetrahydromethanopterin <=> CoA + 5-Methyl-5,6,7,8-tetrahydromethanopterin + CO (R09096). Catalysed by acetyl-CoA decarbonylase/synthase, CODH/ACS complex subunit gamma: acsC (V8247_08640).
- (2R)-3-Sulfolactate => 3-Sulfopyruvate. (2R)-3-Sulfolactate + NAD+ <=> 3-Sulfopyruvate + NADH + H+ (R07136, EC 1.1.1.37). Catalysed by malate dehydrogenase: mdh.
- Glycerone phosphate <=> D-Fructose 1,6-bisphosphate. D-Fructose 1,6-bisphosphate <=> Glycerone phosphate + D-Glyceraldehyde 3-phosphate (R01068, EC 4.1.2.13). Catalysed by fructose 1,6-bisphosphate aldolase/phosphatase: fbp (V8247_01120).
- D-Fructose 1,6-bisphosphate => D-Fructose 6-phosphate. D-Fructose 1,6-bisphosphate + H2O <=> D-Fructose 6-phosphate + Orthophosphate (R00762, EC 3.1.3.11). Catalysed by fructose 1,6-bisphosphate aldolase/phosphatase: fbp.
- 3-Phospho-D-glycerate => 3-Phosphonooxypyruvate. 3-Phospho-D-glycerate + NAD+ <=> 3-Phosphonooxypyruvate + NADH + H+ (R01513, EC 1.1.1.95). Catalysed by D-3-phosphoglycerate dehydrogenase / 2-oxoglutarate reductase: serA (V8247_08005).
- CO => Acetyl-CoA. Acetyl-CoA + Tetrahydrosarcinapterin <=> CoA + 5-Methyl-H4SPT + CO (R10219). Catalysed by acetyl-CoA decarbonylase/synthase, CODH/ACS complex subunit gamma: acsC.
- L-Serine => 5,10-Methylenetetrahydromethanopterin. L-Serine + 5,6,7,8-Tetrahydromethanopterin <=> 5,10-Methylenetetrahydromethanopterin + Glycine + H2O (R09099, EC 2.1.2.1). Catalysed by glycine hydroxymethyltransferase: glyA.
- CO2 => Formate. Formate + NADP+ <=> CO2 + NADPH + H+ (R00134, EC 1.17.1.10). Catalysed by formate dehydrogenase (NADP+) alpha subunit: fdhF (V8247_05800).
- Formate => CO2. Formate + NAD+ <=> H+ + CO2 + NADH (R00519, EC 1.17.1.9). Catalysed by formate dehydrogenase major subunit: fdnG (V8247_04735), fdnG (V8247_06895); formate dehydrogenase iron-sulfur subunit: V8247_06900.
- Acetyl-CoA => Pyruvate. 2 Reduced ferredoxin + Acetyl-CoA + CO2 + 2 H+ <=> 2 Oxidized ferredoxin + Pyruvate + CoA (R01196, EC 1.2.7.1). Catalysed by pyruvate ferredoxin oxidoreductase beta subunit: porB (V8247_08875).
